Selenocysteinyl-tRNA(Sec) biosynthesis in Planococcus rifietoensis

Class: Aminoacyl-tRNA biosynthesis. Proteins placed by automatic annotation (unreviewed entries).

Sub-pathway: L-seryl-tRNA(Sec) from L-serine and tRNA(Sec)
Step 1 of 1: serine--tRNA ligase (EC 6.1.1.11). Genes: serS (AUC31_10225, A0A0U2XFF7)
  tRNA(Sec) + L-serine + ATP = L-seryl-tRNA(Sec) + AMP + diphosphate + H(+) [RHEA:42580]
  tRNA(Ser) + L-serine + ATP = L-seryl-tRNA(Ser) + AMP + diphosphate + H(+) [RHEA:12292]
